L-methionine biosynthesis via salvage pathway in Equus caballus

Class: Amino-acid biosynthesis. Proteins placed by automatic annotation (unreviewed entries).

Sub-pathway: S-methyl-5-thio-alpha-D-ribose 1-phosphate from S-methyl-5'-thioadenosine (phosphorylase route)
Step 1 of 1: S-methyl-5'-thioadenosine phosphorylase (EC 2.4.2.28). Genes: MTAP (F7C819)
  S-methyl-5'-thioadenosine + phosphate = 5-(methylsulfanyl)-alpha-D-ribose 1-phosphate + adenine [RHEA:11852]

Sub-pathway: L-methionine from S-methyl-5-thio-alpha-D-ribose 1-phosphate
Step 1 of 6: S-methyl-5-thioribose-1-phosphate isomerase (EC 5.3.1.23). Genes: MRI1 (F7DQY2)
  5-(methylsulfanyl)-alpha-D-ribose 1-phosphate = 5-(methylsulfanyl)-D-ribulose 1-phosphate [RHEA:19989]
Step 2 of 6: methylthioribulose 1-phosphate dehydratase (EC 4.2.1.109). Genes: APIP (F7AII2)
  5-(methylsulfanyl)-D-ribulose 1-phosphate = 5-methylsulfanyl-2,3-dioxopentyl phosphate + H2O [RHEA:15549]
Step 3 of 6: acireductone synthase (EC 3.1.3.77). Genes: ENOPH1 (F7D9G5)
  5-methylsulfanyl-2,3-dioxopentyl phosphate + H2O = 1,2-dihydroxy-5-(methylsulfanyl)pent-1-en-3-one + phosphate [RHEA:21700]
Step 5 of 6: acireductone dioxygenase (Ni(2+)-requiring) (EC 1.13.11.53); acireductone dioxygenase (Fe(2+)-requiring) (EC 1.13.11.54). Genes: RNASEH1 (A0A5F5PT89)
  1,2-dihydroxy-5-(methylsulfanyl)pent-1-en-3-one + O2 = 3-(methylsulfanyl)propanoate + CO + formate + 2 H(+) [RHEA:14161]
  1,2-dihydroxy-5-(methylsulfanyl)pent-1-en-3-one + O2 = 4-methylsulfanyl-2-oxobutanoate + formate + 2 H(+) [RHEA:24504]
Step 5 of 6: acireductone dioxygenase (Fe(2+)-requiring) (EC 1.13.11.54); acireductone dioxygenase (Ni(2+)-requiring) (EC 1.13.11.53). Genes: ADI1 (F7AWR4)
  1,2-dihydroxy-5-(methylsulfanyl)pent-1-en-3-one + O2 = 4-methylsulfanyl-2-oxobutanoate + formate + 2 H(+) [RHEA:24504]
  1,2-dihydroxy-5-(methylsulfanyl)pent-1-en-3-one + O2 = 3-(methylsulfanyl)propanoate + CO + formate + 2 H(+) [RHEA:14161]

Not placed at a step:
Member: purine-nucleoside phosphorylase (EC 2.4.2.1). Genes: ENSECAG00000033009.3 (F6Y351)
  a purine D-ribonucleoside + phosphate = a purine nucleobase + alpha-D-ribose 1-phosphate [RHEA:19805]
Other members. Genes: RNASEH1 (A0A5F5PXA2)
